Thiamine diphosphate biosynthesis in Parapontixanthobacter aurantiacus

Class: Cofactor biosynthesis. Proteins placed by automatic annotation (unreviewed entries).

Sub-pathway: thiamine phosphate from 4-amino-2-methyl-5-diphosphomethylpyrimidine and 4-methyl-5-(2-phosphoethyl)-thiazole
Step 1 of 1: thiamine phosphate synthase (EC 2.5.1.3). Genes: thiE (GRI38_03820, A0A844Z982)
  2-(2-carboxy-4-methylthiazol-5-yl)ethyl phosphate + 4-amino-2-methyl-5-(diphosphooxymethyl)pyrimidine + 2 H(+) = thiamine phosphate + CO2 + diphosphate [RHEA:47848]
  4-methyl-5-(2-phosphooxyethyl)-thiazole + 4-amino-2-methyl-5-(diphosphooxymethyl)pyrimidine + H(+) = thiamine phosphate + diphosphate [RHEA:22328]
  2-[(2R,5Z)-2-carboxy-4-methylthiazol-5(2H)-ylidene]ethyl phosphate + 4-amino-2-methyl-5-(diphosphooxymethyl)pyrimidine + 2 H(+) = thiamine phosphate + CO2 + diphosphate [RHEA:47844]

Sub-pathway: thiamine diphosphate from thiamine phosphate
Step 1 of 1: thiamine-phosphate kinase (EC 2.7.4.16). Genes: thiL (GRI38_02115, A0A844ZAK7)
  thiamine phosphate + ATP = thiamine diphosphate + ADP [RHEA:15913]

Not placed at a step:
Member: phosphomethylpyrimidine synthase (EC 4.1.99.17). Genes: thiC (GRI38_07735, A0A844ZFA5)
  5-amino-1-(5-phospho-beta-D-ribosyl)imidazole + S-adenosyl-L-methionine = 4-amino-2-methyl-5-(phosphooxymethyl)pyrimidine + CO + 5'-deoxyadenosine + formate + L-methionine + 3 H(+) [RHEA:24840]
Member: thiazole synthase (EC 2.8.1.10). Genes: thiS (GRI38_12620, A0A844ZEC2)
  [ThiS sulfur-carrier protein]-C-terminal-Gly-aminoethanethioate + 2-iminoacetate + 1-deoxy-D-xylulose 5-phosphate = [ThiS sulfur-carrier protein]-C-terminal Gly-Gly + 2-[(2R,5Z)-2-carboxy-4-methylthiazol-5(2H)-ylidene]ethyl phosphate + 2 H2O + H(+) [RHEA:26297]
Other members. Genes: thiD (GRI38_13615, A0A844ZJI3)
